(S)-allantoin degradation in Neohortaea acidophila

Class: Nitrogen metabolism. Proteins placed by automatic annotation (unreviewed entries).

Sub-pathway: allantoate from (S)-allantoin
Step 1 of 1: allantoinase (EC 3.5.2.5). Genes: BDY17DRAFT_289015 (A0A6A6Q590)
  (S)-allantoin + H2O = allantoate + H(+) [RHEA:17029]
